One subsystem of EMBL GEMs Thermus amyloliquefaciens YIM 77409, a genome-scale metabolic model of Thermus amyloliquefaciens YIM 77409: 9 reactions.
The model file names no subsystems; reactions are grouped by the subsystem or pathway that their identifiers have in BiGG, VMH, KEGG or MetaCyc, so a group may be only a fragment of its pathway.

reaction | equation | compartment | EC | gene rule | PMID
FASm220 | 3 H+ + (S)-Methylmalonyl-CoA + 2 Nicotinamide adenine dinucleotide phosphate - reduced + Arachidic acid => CO2 + Coenzyme A + H2O + 2 Nicotinamide adenine dinucleotide phosphate + Methyl behenic acid | cytosol | - | - | -
FASm240 | 3 H+ + (S)-Methylmalonyl-CoA + 2 Nicotinamide adenine dinucleotide phosphate - reduced + Methyl behenic acid => CO2 + Coenzyme A + H2O + 2 Nicotinamide adenine dinucleotide phosphate + Dimethyl lignoceric acid | cytosol | - | - | -
FASm260 | 3 H+ + (S)-Methylmalonyl-CoA + 2 Nicotinamide adenine dinucleotide phosphate - reduced + Dimethyl lignoceric acid => CO2 + Coenzyme A + H2O + 2 Nicotinamide adenine dinucleotide phosphate + Tri-methyl hexacosanoate | cytosol | - | - | -
FASm280 | 3 H+ + (S)-Methylmalonyl-CoA + 2 Nicotinamide adenine dinucleotide phosphate - reduced + Tri-methyl hexacosanoate => CO2 + Coenzyme A + H2O + 2 Nicotinamide adenine dinucleotide phosphate + Tetra-methyl octacosanoate | cytosol | - | - | -
PDIMAS | 2 H+ + 2 Tetra-methyl octacosanoate + Phthiocerol A => 2 H2O + Phthiocerol dimycocerosate A (Mtb) | cytosol | - | - | -
PREPTHS | 14 H+ + 2 Malonyl-CoA + 2 (S)-Methylmalonyl-CoA + 10 Nicotinamide adenine dinucleotide phosphate - reduced + Eicosanoyl-ACP (n-C20:0) => 2 CO2 + 4 Coenzyme A + 5 H2O + 10 Nicotinamide adenine dinucleotide phosphate + Phthiocerol precursor bound ACP | cytosol | - | - | -
PREPHACPH | H2O + Phthiocerol precursor bound ACP => Acyl carrier protein + H+ + Phthiocerol precursor | cytosol | - | - | -
PHTHDLS | H+ + Phthiocerol precursor => CO2 + Phthiodolone | cytosol | - | - | -
PHTHS | S-Adenosyl-L-methionine + Nicotinamide adenine dinucleotide phosphate - reduced + Phthiodolone => S-Adenosyl-L-homocysteine + Nicotinamide adenine dinucleotide phosphate + Phthiocerol A | cytosol | - | - | -

Subsystem: Membrane Metabolism